MapMan bin: RNA biosynthesis > transcriptional regulation > C2C2 transcription factor superfamily > GATA trancription factor families > transcription factor (D-GATA)
Species: Ceratophyllum demersum
Database: MapMan bin assignment (PLAZA 5.0)
Identifier: 15.5.1.3.3
Parent bin: RNA biosynthesis > transcriptional regulation > C2C2 transcription factor superfamily > GATA trancription factor families

Genes assigned to this bin (6):
CDE04G2149 CDE11G0264 CDE11G0587 CDE12G0580 CDE02G2871 CDE02G4429
